Clusters of the STRING functional association network
Organism: Xanthomonas translucens pv. undulosa

Mixed, incl. Glutaredoxin, and Phosphotransferase activity, phosphate group as acceptor: ppx, ppk1, AKK66743.1, grxC, AKK66745.1, AKK68521.1, ppk2
Mixed, incl. Haemolysin-III related, and Cellulose binding: AKK66138.1, AKK66139.1, AKK66594.1, AKK67971.1, AKK67972.1, AKK67973.1, AKK67974.1, AKK68414.1, AKK68415.1, AKK69332.1, AKK69404.1
Mixed, incl. Cellular response to pH, and PhoU-like domain superfamily: AKK66594.1, AKK67971.1, AKK67972.1, AKK67973.1, AKK67974.1
Mixed, incl. TAT protein transport complex, and Rhomboid family: AKK66061.1, AKK66064.1, AKK66065.1, AKK66066.1, AKK66226.1, AKK66228.1, AKK66340.1, AKK66341.1, AKK66342.1, AKK67185.1, AKK67186.1, AKK68708.1, AKK68709.1, AKK68711.1, AKK68712.1, AKK69485.1, AKK69487.1, tatA, tatB, tatC
Mixed, incl. TAT protein transport complex, and Rhomboid-like superfamily: AKK66226.1, AKK66228.1, AKK66340.1, AKK66341.1, AKK66342.1, AKK67185.1, AKK67186.1, AKK69485.1, AKK69487.1, tatA, tatB, tatC
Mixed, incl. mRNA processing, and Positive regulation of translation: lepA, lepB, AKK67036.1, rnc, era
TAT protein transport complex, and Phospholipid binding: AKK69485.1, AKK69487.1, tatA, tatB, tatC
Rhomboid-like superfamily, and Long-chain fatty acid transporter activity: AKK66340.1, AKK66341.1, AKK66342.1, AKK67185.1, AKK67186.1
Mixed, incl. Diguanylate cyclase, and His Kinase A (phosphoacceptor) domain: AKK66041.1, AKK66119.1, AKK66208.1, AKK66209.1, AKK66293.1, AKK66504.1, AKK66793.1, AKK67053.1, AKK67086.1, AKK67253.1, AKK67359.1, AKK67451.1, AKK67528.1, AKK67718.1, AKK67720.1, AKK67819.1, AKK67821.1, AKK67826.1, AKK67871.1, AKK67872.1, AKK67885.1, AKK67908.1, AKK67916.1, AKK67917.1, AKK67981.1, AKK68118.1, AKK68134.1, AKK68135.1, AKK68194.1, AKK68234.1, AKK68276.1, AKK68281.1, AKK68402.1, AKK68408.1, AKK68705.1, AKK68752.1, AKK68830.1, AKK68831.1, AKK68832.1, AKK69058.1, AKK69094.1, AKK69096.1, AKK69144.1, AKK69145.1, AKK69146.1, AKK69201.1, AKK69202.1, AKK69254.1, AKK69341.1, AKK69374.1, AKK69433.1
Mixed, incl. Diguanylate cyclase, and Putative diguanylate phosphodiesterase: AKK66041.1, AKK66119.1, AKK66208.1, AKK66209.1, AKK66293.1, AKK66504.1, AKK66793.1, AKK67053.1, AKK67086.1, AKK67253.1, AKK67359.1, AKK67451.1, AKK67528.1, AKK67718.1, AKK67720.1, AKK67819.1, AKK67821.1, AKK67826.1, AKK67871.1, AKK67872.1, AKK67908.1, AKK67916.1, AKK67917.1, AKK68118.1, AKK68134.1, AKK68135.1, AKK68194.1, AKK68234.1, AKK68281.1, AKK68402.1, AKK68408.1, AKK68705.1, AKK68830.1, AKK68831.1, AKK68832.1, AKK69058.1, AKK69094.1, AKK69096.1, AKK69201.1, AKK69202.1, AKK69254.1, AKK69341.1, AKK69374.1, AKK69433.1
Motif C-terminal to PAS motifs (likely to contribute to PAS structural domain), and cheY-homologous receiver domain: AKK66119.1, AKK66504.1, AKK67053.1, AKK67359.1, AKK67718.1, AKK67720.1, AKK67819.1, AKK67821.1, AKK67826.1, AKK67908.1, AKK68118.1, AKK68134.1, AKK68135.1, AKK68234.1, AKK68281.1, AKK68402.1, AKK68408.1, AKK68705.1, AKK68830.1, AKK68831.1, AKK68832.1, AKK69058.1, AKK69096.1, AKK69201.1, AKK69202.1, AKK69341.1, AKK69374.1, AKK69433.1
Mixed, incl. Motif C-terminal to PAS motifs (likely to contribute to PAS structural domain), and Domain present in phytochromes and cGMP-specific phosphodiesterases.: AKK66119.1, AKK66504.1, AKK67053.1, AKK67359.1, AKK67718.1, AKK67720.1, AKK67819.1, AKK67821.1, AKK67826.1, AKK67908.1, AKK68134.1, AKK68234.1, AKK68281.1, AKK68402.1, AKK68408.1, AKK68705.1, AKK69058.1, AKK69096.1, AKK69201.1, AKK69202.1, AKK69341.1, AKK69374.1, AKK69433.1
Mixed, incl. Motif C-terminal to PAS motifs (likely to contribute to PAS structural domain), and Y_Y_Y domain: AKK66119.1, AKK66504.1, AKK67718.1, AKK67720.1, AKK67819.1, AKK67821.1, AKK67826.1, AKK67908.1, AKK68134.1, AKK68402.1, AKK68408.1, AKK69058.1, AKK69201.1, AKK69202.1, AKK69341.1, AKK69374.1, AKK69433.1
Mixed, incl. Signal transduction histidine kinase, dimerisation/phosphoacceptor domain, and Diguanylate cyclase, GGDEF domain: AKK66504.1, AKK67718.1, AKK67821.1, AKK67826.1, AKK68134.1, AKK69058.1, AKK69201.1, AKK69202.1, AKK69341.1, AKK69374.1, AKK69433.1
Signal transduction histidine kinase, dimerisation/phosphoacceptor domain, and CheW-like domain: AKK67718.1, AKK67826.1, AKK69058.1, AKK69341.1, AKK69374.1
Diguanylate cyclase, and Putative diguanylate phosphodiesterase: AKK66041.1, AKK66293.1, AKK66793.1, AKK67086.1, AKK67253.1, AKK67451.1, AKK67528.1, AKK67871.1, AKK67872.1, AKK68194.1, AKK69094.1, AKK69254.1
Diguanylate cyclase activity, and Intracellular receptor signaling pathway: AKK66293.1, AKK67086.1, AKK67871.1, AKK69094.1, AKK69254.1
Cell-substrate adhesion, and Y_Y_Y domain: AKK66041.1, AKK67253.1, AKK67528.1, AKK67872.1, AKK68194.1
STAS domain, and Cache domain: AKK67885.1, AKK68276.1, AKK69144.1, AKK69145.1, AKK69146.1
Transcriptional regulatory protein, C terminal, and Histidine kinase domain: AKK66467.1, AKK66590.1, AKK66591.1, phoR, phoB, AKK66823.1, AKK66864.1, AKK66865.1, AKK66970.1, AKK67076.1, AKK67167.1, AKK67990.1, AKK67991.1, AKK68271.1, AKK68337.1, AKK68605.1, AKK68606.1, AKK68645.1, AKK68802.1, AKK68803.1, AKK69330.1, AKK69331.1, AKK69340.1, AKK69517.1
Transcriptional regulatory protein, C terminal, and Histidine kinase domain: AKK66467.1, AKK66590.1, AKK66591.1, AKK66823.1, AKK66864.1, AKK66865.1, AKK66970.1, AKK67076.1, AKK67167.1, AKK67990.1, AKK67991.1, AKK68271.1, AKK68605.1, AKK68606.1, AKK68645.1, AKK68802.1, AKK68803.1, AKK69340.1, AKK69517.1
Transcriptional regulatory protein, C terminal, and Signal transduction histidine kinase, dimerisation/phosphoacceptor domain: AKK66467.1, AKK66590.1, AKK66591.1, AKK66864.1, AKK66865.1, AKK66970.1, AKK67167.1, AKK67990.1, AKK67991.1, AKK68271.1, AKK68605.1, AKK68606.1, AKK69340.1
Transcriptional regulatory protein, C terminal, and Signal transduction histidine kinase, dimerisation/phosphoacceptor domain: AKK66864.1, AKK66865.1, AKK66970.1, AKK67167.1, AKK68271.1
Mixed, incl. Pseudouridine synthesis, and 50S ribosomal protein L30e-like: AKK66198.1, obgE, rsfS, AKK67131.1, rlmH, AKK67140.1, AKK67654.1, truD, rlmB, rluD, AKK68627.1, engB
Helix_turn_helix, Lux Regulon: sirA, AKK67820.1, AKK67843.1, AKK68048.1, AKK69431.1
50S ribosomal protein L30e-like, and Pseudouridine synthase, RluA-like, conserved site: AKK66198.1, AKK67654.1, truD, rlmB, AKK68627.1, engB
Flagellar assembly, and FlhB HrpN YscU SpaS Family: AKK66485.1, AKK66981.1, fliI, AKK67278.1, flgM, flgA, flgB, flgC, flgD, AKK67830.1, AKK67831.1, flgG, flgH, flgI, flgJ, flgK, flgL, AKK67838.1, fliD, fliS, fliE, fliF, fliG, AKK67860.1, AKK67861.1, fliJ, AKK67863.1, AKK67864.1, fliM, fliN, fliO, fliP, AKK67869.1, fliR, flhB, flhA, flhF, AKK67876.1, fliA, motC, AKK67882.1, motA, AKK69069.1, AKK69141.1
Flagellar assembly: AKK66981.1, fliI, flgM, flgA, flgB, flgC, flgD, AKK67830.1, AKK67831.1, flgG, flgH, flgI, flgJ, flgK, flgL, AKK67838.1, fliD, fliS, fliE, fliF, fliG, AKK67860.1, AKK67861.1, fliJ, AKK67863.1, AKK67864.1, fliM, fliN, fliO, fliP, AKK67869.1, fliR, flhB, flhA, fliA, motC, AKK67882.1, motA, AKK69069.1
Flagellar assembly: AKK66981.1, fliI, flgA, flgB, flgC, flgD, AKK67830.1, AKK67831.1, flgG, flgH, flgI, flgJ, flgK, flgL, AKK67838.1, fliD, fliS, fliE, fliF, fliG, AKK67860.1, AKK67861.1, fliJ, AKK67863.1, AKK67864.1, fliM, fliN, fliO, fliP, AKK67869.1, fliR, flhB, flhA
Flagellar assembly: flgA, flgB, flgC, flgD, AKK67830.1, AKK67831.1, flgG, flgH, flgI, flgJ, flgK, flgL, AKK67838.1, fliD, fliS, fliE, fliF, fliG, AKK67860.1, AKK67861.1, fliJ, AKK67863.1, AKK67864.1, fliM, fliN, fliO
Bacterial flagellum, and Bacterial-type flagellum hook: flgA, flgB, flgC, flgD, AKK67830.1, AKK67831.1, flgG, flgH, flgI, flgJ, flgK, flgL, fliE, fliF, fliG, AKK67863.1, AKK67864.1, fliM, fliN, fliO
Flagellar basal body rod FlgEFG protein C-terminal, and Bacterial-type flagellum basal body, rod: flgB, flgC, flgD, AKK67830.1, AKK67831.1, flgG, flgH, flgI, flgK, flgL
Flagellar basal body rod protein, conserved site, and Flagellar basal body rod FlgEFG protein C-terminal: flgB, flgC, flgD, AKK67830.1, AKK67831.1
Flagellar rotation: fliG, AKK67864.1, fliM, fliN, fliO
Taxis: AKK66461.1, AKK66503.1, AKK66887.1, AKK66888.1, AKK66889.1, AKK66890.1, AKK66891.1, AKK66892.1, AKK66893.1, AKK67256.1, AKK67257.1, AKK67258.1, AKK67815.1, AKK67878.1, AKK67879.1, AKK67880.1, AKK67884.1, AKK67886.1, AKK67887.1, AKK67889.1, AKK67890.1, AKK67891.1, AKK67894.1, AKK67895.1, AKK67896.1, AKK67900.1, AKK67902.1, AKK67904.1, AKK67905.1, cheD, cheB, AKK68277.1, AKK68278.1, AKK68279.1, AKK68280.1, AKK68282.1, cheB-2, AKK68376.1, AKK68633.1, AKK68663.1, AKK68742.1
Bacterial chemotaxis: AKK66461.1, AKK66503.1, AKK67256.1, AKK67257.1, AKK67258.1, AKK67815.1, AKK67878.1, AKK67879.1, AKK67880.1, AKK67884.1, AKK67886.1, AKK67887.1, AKK67889.1, AKK67890.1, AKK67891.1, AKK67896.1, AKK67900.1, AKK67902.1, AKK67904.1, AKK67905.1, cheD, cheB, AKK68277.1, AKK68278.1, AKK68279.1, AKK68280.1, AKK68282.1, cheB-2, AKK68633.1, AKK68742.1
Bacterial chemotaxis: AKK66503.1, AKK67256.1, AKK67257.1, AKK67258.1, AKK67815.1, AKK67878.1, AKK67879.1, AKK67880.1, AKK67884.1, AKK67886.1, AKK67887.1, AKK67900.1, AKK67902.1, AKK67904.1, AKK67905.1, cheD, cheB, AKK68277.1, AKK68278.1, AKK68279.1, AKK68280.1, AKK68282.1, cheB-2, AKK68633.1, AKK68742.1
Bacterial chemotaxis: AKK67256.1, AKK67257.1, AKK67258.1, AKK67880.1, AKK67884.1, AKK67887.1, AKK67900.1, AKK67904.1, AKK67905.1, cheD, cheB, AKK68277.1, AKK68279.1, AKK68280.1, AKK68282.1, cheB-2, AKK68742.1
Bacterial chemotaxis: AKK67880.1, AKK67900.1, AKK67904.1, AKK67905.1, cheD, cheB, AKK68277.1, AKK68279.1, AKK68280.1, AKK68282.1, cheB-2, AKK68742.1
CheW-like domain, and Protein deamination: AKK67880.1, AKK68279.1, AKK68280.1, AKK68282.1, cheB-2
